Pathway: Aminobenzoate degradation - Niabella yanshanensis
KEGG pathway nyn00627
Organism: Niabella yanshanensis (Prokaryotes > Bacteria > Bacteroidota > Niabella)
Derived from the reference map by orthology, which does not show that the pathway is active here.
Class: Metabolism > Xenobiotics biodegradation and metabolism

## Reactions
* Benzoyl phosphate => Benzoate. Benzoyl phosphate + H2O <=> Benzoate + Orthophosphate (R01421, EC 3.6.1.7). Catalysed by acylphosphatase: U0035_19815.
* Phenol => 4-Hydroxybenzoate. 4-Hydroxybenzoate <=> Phenol + CO2 (R01238, EC 4.1.1.61). Catalysed by flavin prenyltransferase: U0035_15825.
